# Fluid shear stress and atherosclerosis - Loxodonta africana (African savanna elephant)
KEGG pathway lav05418
Organism: Loxodonta africana (African savanna elephant) (Eukaryotes > Animals > Mammals > Proboscidea)
Derived from the reference map by orthology, which does not show that the pathway is active here.
Class: Human Diseases > Cardiovascular disease

## Interactions and regulation (reference wiring, genes placed by orthology)
- Tetrahydrobiopterin is linked to NOS3 (relation type not given).
- NOS3 activates Nitric oxide.
- Heparan sulfate/Chondroitin sulfate/Hyaluronate binds GPC1 group (GPC1, SDC1, SDC2, SDC4).
- GPC1 group indirectly activates the complex of NOS3 + CAV1/CAV2/CAV3 + CALM3 group (CALM3, CALML3, CALM1, CALM2, CALML4, 100658208 [CALM]) + HSP90AB1/HSP90AA1/HSP90B1.
- Calcium cation indirectly activates NOS3.
- KEAP1 dissociates from NFE2L2.
- NFE2L2 induces expression of HMOX1, MGST3 group (MGST3, MGST2, MGST1, GSTM3, GSTA4, GSTT4, GSTP1, 100659524 [GST], 100666354 [GST], 100666638 [GST], 100666921 [GST], 100668813 [GST], 100669275 [GST], 100670040 [GST], 100670476 [GST], 100670760 [GST], 100673430 [GST], 100674860 [GST], 100675090 [GST], 100677494 [GST]), NQO1, SQSTM1, TXN2/TXNDC2, NOS3, NPPC, ASS1, THBD and PLAT.
- PECAM1 indirectly activates PIK3CA group (PIK3CA, PIK3CB, PIK3CD, PIK3R1, PIK3R2, PIK3R3).
- PIK3CA group indirectly activates AKT3/AKT1/AKT2 and ITGA2B/ITGAV/ITGB3.
- AKT3/AKT1/AKT2 activates NOS3 by phosphorylation.
- ITGA2B/ITGAV/ITGB3 activates SRC.
- SRC activates PTK2 by phosphorylation.
- PTK2 indirectly activates AKT3/AKT1/AKT2.
- PTK2 activates ARHGEF2.
- ARHGEF2 activates RHOA.
- RHOA activates ACTB/ACTG1.
- The complex of CDH5/100677766 [CDH5] + KDR + CTNNB1 indirectly activates PRKAA1/PRKAA2 and PIK3CA group.
- MAP2K5 activates MAPK7 by phosphorylation.
- MAPK7 activates NFE2L2 by phosphorylation.
- MEF2A/MEF2C induces expression of KLF2.
- KLF2 induces expression of HMOX1, MGST3 group, NQO1, SQSTM1, TXN2/TXNDC2, NOS3, NPPC, ASS1, THBD and PLAT.
- KLF2 binds NFKB1/RELA.
- NFKB1/RELA induces expression of MMP2/MMP9, 100661420 [CTSL] group (100661420 [CTSL], 100661985 [CTSL], 100665585 [CTSL], 100667382 [CTSL]), 100675489 [CCL2], VCAM1, ICAM1, SELE, TNF, IL1A/IL1B, IFNG, PDGFB, EDN1 and VEGFA.
- NFE2L2 indirectly activates DUSP1.
- DUSP1 inhibits MAPK9/MAPK10/MAPK8 and MAPK13/MAPK12/MAPK14 by phosphorylation.
- MAPK13/MAPK12/MAPK14 activates FOS/JUN by phosphorylation.
- FOS/JUN induces expression of MMP2/MMP9, 100661420 [CTSL] group, 100675489 [CCL2], VCAM1, ICAM1, SELE, TNF, IL1A/IL1B, IFNG, PDGFB, EDN1 and VEGFA.
- MAPK9/MAPK10/MAPK8 activates FOS/JUN by phosphorylation.
- The complex of CDH5/100677766 [CDH5] + PECAM1 + KDR indirectly activates ITGAV/ITGB3.
- ITGAV/ITGB3 indirectly activates NFKB1/RELA.
- TNFRSF1A indirectly activates MAP3K7 and MAP3K5.
- MAP3K7 activates IKBKG/CHUK/IKBKB by phosphorylation.
- IKBKG/CHUK/IKBKB indirectly activates NFKB1/RELA.
- MAP3K5 activates MAP2K4/MAP2K7 and MAP2K4/MAP2K6 by phosphorylation.
- MAP2K4/MAP2K6 activates MAPK13/MAPK12/MAPK14 by phosphorylation.
- MAP2K4/MAP2K7 activates MAPK9/MAPK10/MAPK8 by phosphorylation.
- IL1R1/IL1R2 indirectly activates MAP3K7 and MAP3K5.
- TP53 binds SUMO2 group (SUMO2, SUMO1, SUMO3, 100661400 [SUMO], 100664293 [SUMO], 100676065 [SUMO]).
- BMP4 activates BMPR2 group (BMPR2, ACVR2A, ACVR2B, ACVR1, BMPR1A, BMPR1B).
- BMPR2 group indirectly activates the complex of 100666572 [CYBA] + NCF1 + NCF2 + RAC1/RAC2.
- The complex of 100666572 [CYBA] + NCF1 + NCF2 + RAC1/RAC2 indirectly activates Superoxide.
- Peroxynitrite indirectly activates PRKCZ.
- PRKCZ inhibits MAPK7 by phosphorylation.
- PRKCZ binds PIAS4.
- The complex of PIAS4 + PRKCZ activates the complex of TP53 + SUMO2 group.
- TP53 indirectly inhibits BCL2.

## Genes
- NQO1 (100668568): NAD(P)H dehydrogenase (quinone) [K00355; EC 1.6.5.2]
- HMOX1 (100673521): heme oxygenase 1 [K00510; EC 1.14.14.18]
- MGST3 (100654331): microsomal glutathione S-transferase 3 [K00799; EC 2.5.1.18]
- MGST2 (100654410): microsomal glutathione S-transferase 2 [K00799; EC 2.5.1.18]
- MGST1 (100654951): microsomal glutathione S-transferase 1 [K00799; EC 2.5.1.18]
- 100659524: glutathione S-transferase omega-2 [K00799; EC 2.5.1.18]
- 100666354: glutathione S-transferase Mu 1-like [K00799; EC 2.5.1.18]
- 100666638: glutathione S-transferase Mu 1-like [K00799; EC 2.5.1.18]
- 100666921: uncharacterized protein LOC100666921 [K00799; EC 2.5.1.18]
- GSTM3 (100667211): glutathione S-transferase Mu 3 [K00799; EC 2.5.1.18]
- 100668813: glutathione S-transferase Mu 4-like isoform X1 [K00799; EC 2.5.1.18]
- 100669275: glutathione S-transferase Mu 1-like isoform X2 [K00799; EC 2.5.1.18]
- 100670040: glutathione S-transferase Mu 1 isoform X1 [K00799; EC 2.5.1.18]
- 100670476: glutathione S-transferase alpha-4-like [K00799; EC 2.5.1.18]
- 100670760: glutathione S-transferase A1 [K00799; EC 2.5.1.18]
- GSTA4 (100672857): glutathione S-transferase A4 isoform X1 [K00799; EC 2.5.1.18]
- 100673430: glutathione S-transferase A2 [K00799; EC 2.5.1.18]
- 100674860: glutathione S-transferase-like [K00799; EC 2.5.1.18]
- 100675090: glutathione S-transferase omega-1 [K00799; EC 2.5.1.18]
- GSTT4 (100675794): glutathione S-transferase theta-4 [K00799; EC 2.5.1.18]
- 100677494: glutathione S-transferase theta-1-like isoform X2 [K00799; EC 2.5.1.18]
- PIK3CA (100657948): phosphatidylinositol 4,5-bisphosphate 3-kinase catalytic subunit alpha isoform [K00922; EC 2.7.1.153]
- PIK3CB (100658340): phosphatidylinositol 4,5-bisphosphate 3-kinase catalytic subunit beta isoform isoform X1 [K00922; EC 2.7.1.153]
- PIK3CD (100666266): phosphatidylinositol 4,5-bisphosphate 3-kinase catalytic subunit delta isoform [K00922; EC 2.7.1.153]
- PLAT (100657644): tissue-type plasminogen activator [K01343; EC 3.4.21.68]
- 100661420: cathepsin L1-like [K01365; EC 3.4.22.15]
- 100661985: cathepsin L1 [K01365; EC 3.4.22.15]
- 100665585: cathepsin L1-like [K01365; EC 3.4.22.15]
- 100667382: cathepsin L1-like [K01365; EC 3.4.22.15]
- MMP2 (100659450): 72 kDa type IV collagenase [K01398; EC 3.4.24.24]
- MMP9 (100664260): LOW QUALITY PROTEIN: matrix metalloproteinase-9 [K01403; EC 3.4.24.35]
- ASS1 (100657710): argininosuccinate synthase [K01940; EC 6.3.4.5]
- CTNNB1 (100670988): LOW QUALITY PROTEIN: catenin beta-1 [K02105]
- BCL2 (100675268): apoptosis regulator Bcl-2 [K02161]
- CALM3 (100657612): calmodulin [K02183]
- 100658208: calmodulin [K02183]
- CALML3 (100658962): calmodulin-like protein 3 [K02183]
- CALM1 (100663507): calmodulin-1 [K02183]
- CALM2 (100664679): calmodulin-2 [K02183]
- CALML4 (100669885): calmodulin-like protein 4 isoform X1 [K02183]
- NFKB1 (100662194): nuclear factor NF-kappa-B p105 subunit isoform X1 [K02580]
- PIK3R1 (100653731): phosphatidylinositol 3-kinase regulatory subunit alpha isoform X1 [K02649]
- PIK3R2 (100665045): phosphatidylinositol 3-kinase regulatory subunit beta [K02649]
- PIK3R3 (100675496): phosphatidylinositol 3-kinase regulatory subunit gamma [K02649]
- TNF (100677125): tumor necrosis factor isoform X2 [K03156]
- TNFRSF1A (100672143): LOW QUALITY PROTEIN: tumor necrosis factor receptor superfamily member 1A [K03158]
- TXN2 (100672083): thioredoxin, mitochondrial [K03671]
- TXNDC2 (111749629): thioredoxin domain-containing protein 2 [K03671]
- THBD (100666649): thrombomodulin [K03907]
- HSP90AB1 (100656361): heat shock protein HSP 90-beta [K04079]
- HSP90AA1 (100676217): LOW QUALITY PROTEIN: heat shock protein HSP 90-alpha [K04079]
- FOS (100674799): LOW QUALITY PROTEIN: proto-oncogene c-Fos [K04379]
- IL1A (100675032): interleukin-1 alpha [K04383]
- IL1R1 (100657834): interleukin-1 receptor type 1 isoform X1 [K04386]
- IL1R2 (100667125): interleukin-1 receptor type 2 isoform X2 [K04387]
- RAC1 (100664204): ras-related C3 botulinum toxin substrate 1 [K04392]
- MAP3K5 (100658813): mitogen-activated protein kinase kinase kinase 5 isoform X1 [K04426; EC 2.7.11.25]
- MAP3K7 (100667170): mitogen-activated protein kinase kinase kinase 7 isoform X2 [K04427; EC 2.7.11.25]
- MAP2K4 (100655007): dual specificity mitogen-activated protein kinase kinase 4 [K04430; EC 2.7.12.2]
- MAP2K7 (100673238): dual specificity mitogen-activated protein kinase kinase 7 [K04431; EC 2.7.12.2]
- MAP2K6 (100662511): dual specificity mitogen-activated protein kinase kinase 6 [K04433; EC 2.7.12.2]
- MAPK9 (100654943): mitogen-activated protein kinase 9 isoform X1 [K04440; EC 2.7.11.24]
- MAPK10 (100673395): mitogen-activated protein kinase 10 isoform X1 [K04440; EC 2.7.11.24]
- MAPK8 (100674229): mitogen-activated protein kinase 8 isoform X1 [K04440; EC 2.7.11.24]
- MAPK13 (100656926): mitogen-activated protein kinase 13 [K04441; EC 2.7.11.24]
- MAPK12 (100661039): mitogen-activated protein kinase 12 isoform X1 [K04441; EC 2.7.11.24]
- MAPK14 (100673331): mitogen-activated protein kinase 14 isoform X1 [K04441; EC 2.7.11.24]
- JUN (100670432): transcription factor AP-1 [K04448]
- TP53 (100663725): cellular tumor antigen p53 isoform X1 [K04451]
- MEF2C (100656767): myocyte-specific enhancer factor 2C isoform X1 [K04454]
- AKT3 (100657536): RAC-gamma serine/threonine-protein kinase isoform X2 [K04456; EC 2.7.11.1]
- AKT1 (100660187): RAC-alpha serine/threonine-protein kinase [K04456; EC 2.7.11.1]
- AKT2 (100663184): RAC-beta serine/threonine-protein kinase isoform X1 [K04456; EC 2.7.11.1]
- MAP2K5 (100669040): LOW QUALITY PROTEIN: dual specificity mitogen-activated protein kinase kinase 5 [K04463; EC 2.7.12.2]
- MAPK7 (100671889): mitogen-activated protein kinase 7 isoform X1 [K04464; EC 2.7.11.24]
- CHUK (100664361): inhibitor of nuclear factor kappa-B kinase subunit alpha isoform X1 [K04467; EC 2.7.11.10]
- RHOA (100677447): transforming protein RhoA [K04513]
- IL1B (100674746): interleukin-1 beta [K04519]
- BMP4 (100654115): bone morphogenetic protein 4 isoform X1 [K04662]
- ACVR2A (100672302): activin receptor type-2A isoform X1 [K04670; EC 2.7.11.30]
- BMPR2 (100661600): LOW QUALITY PROTEIN: bone morphogenetic protein receptor type-2 [K04671; EC 2.7.11.30]
- BMPR1A (100666676): bone morphogenetic protein receptor type-1A [K04673; EC 2.7.11.30]
- ACVR1 (100666899): activin receptor type-1 isoform X2 [K04675; EC 2.7.11.30]
- IFNG (100663285): interferon gamma [K04687]
- RELA (100654730): transcription factor p65 isoform X2 [K04735]
- TRPV4 (100666297): LOW QUALITY PROTEIN: transient receptor potential cation channel subfamily V member 4 [K04973]
- KDR (100656232): LOW QUALITY PROTEIN: vascular endothelial growth factor receptor 2 [K05098; EC 2.7.10.1]
- VEGFA (100661392): vascular endothelial growth factor A [K05448]
- NFE2L2 (100655138): nuclear factor erythroid 2-related factor 2 isoform X1 [K05638]
- ACTB (100654618): actin, cytoplasmic 1 [K05692]
- ACTG1 (100670743): actin, cytoplasmic 2 [K05692]
- SRC (100675475): proto-oncogene tyrosine-protein kinase Src [K05704; EC 2.7.10.2]
- PTK2 (100668436): LOW QUALITY PROTEIN: focal adhesion kinase 1 [K05725; EC 2.7.10.2]
- SDC1 (100664829): syndecan-1 [K06257]
- CAV1 (100655995): caveolin-1 [K06278]
- PECAM1 (100667336): platelet endothelial cell adhesion molecule isoform X1 [K06471]
- ITGA2B (100654429): LOW QUALITY PROTEIN: integrin alpha-IIb [K06476]
- ITGAV (100671252): integrin alpha-V isoform X1 [K06487]
- ICAM1 (100673685): intercellular adhesion molecule 1 [K06490]
- ITGB3 (100660405): integrin beta-3 isoform X1 [K06493]
- SELE (100662862): E-selectin [K06494]
- VCAM1 (100658668): vascular cell adhesion protein 1 [K06527]
- CDH5 (100676069): cadherin-5-like [K06533]
- 100677766: LOW QUALITY PROTEIN: cadherin-5-like [K06533]
- PRKAA1 (100659413): 5'-AMP-activated protein kinase catalytic subunit alpha-1 isoform X2 [K07198; EC 2.7.11.31]
- PRKAA2 (100671280): 5'-AMP-activated protein kinase catalytic subunit alpha-2 isoform X1 [K07198; EC 2.7.11.31]
- IKBKB (100657363): inhibitor of nuclear factor kappa-B kinase subunit beta isoform X3 [K07209; EC 2.7.11.10]
- IKBKG (100661492): LOW QUALITY PROTEIN: NF-kappa-B essential modulator [K07210]
- RAC2 (100670080): ras-related C3 botulinum toxin substrate 2 [K07860]
- 100666572: cytochrome b-245 light chain [K08009]
- NCF2 (100661062): neutrophil cytosol factor 2 isoform X2 [K08010]
- NCF1 (100673308): LOW QUALITY PROTEIN: neutrophil cytosol factor 1 [K08011]
- GPC1 (100657395): glypican 1 [K08107]
- MEF2A (100655934): myocyte-specific enhancer factor 2A isoform X1 [K09260]
- HSP90B1 (100670864): endoplasmin [K09487]
- KEAP1 (100662208): kelch-like ECH-associated protein 1 [K10456]
- SUMO2 (100657277): small ubiquitin-related modifier 2 [K12160]
- SUMO1 (100658371): small ubiquitin-related modifier 1 isoform X1 [K12160]
- 100661400: small ubiquitin-related modifier 2-like isoform X1 [K12160]
- 100664293: small ubiquitin-related modifier 2-A-like [K12160]
- SUMO3 (100664684): small ubiquitin-related modifier 3 isoform X1 [K12160]
- 100676065: LOW QUALITY PROTEIN: small ubiquitin-related modifier 2-like [K12160]
- NPPC (100672072): C-type natriuretic peptide isoform X2 [K12336]
- ARHGEF2 (100661367): rho guanine nucleotide exchange factor 2 isoform X5 [K12791]
- CAV2 (100655716): caveolin-2 isoform X1 [K12958]
- CAV3 (100663316): LOW QUALITY PROTEIN: caveolin-3 [K12959]
- NOS3 (100668912): LOW QUALITY PROTEIN: nitric oxide synthase, endothelial [K13242; EC 1.14.13.39]
- BMPR1B (100660194): bone morphogenetic protein receptor type-1B isoform X1 [K13578; EC 2.7.11.30]
- ACVR2B (100658031): LOW QUALITY PROTEIN: activin receptor type-2B [K13596; EC 2.7.11.30]
- SQSTM1 (100675905): sequestosome-1 [K14381]
- 100675489: C-C motif chemokine 2-like [K14624]
- PIAS4 (100670291): E3 SUMO-protein ligase PIAS4 isoform X1 [K16065; EC 2.3.2.27]
- SDC2 (100668241): syndecan-2 [K16336]
- SDC4 (100660575): syndecan 4 [K16338]
- EDN1 (100672459): endothelin-1 isoform X1 [K16366]
- PDGFB (100663544): platelet-derived growth factor subunit B isoform X2 [K17386]
- KLF2 (104846165): LOW QUALITY PROTEIN: Krueppel-like factor 2 [K17845]
- PRKCZ (100673102): protein kinase C zeta type isoform X1 [K18952; EC 2.7.11.13]
- DUSP1 (100665180): dual specificity protein phosphatase 1 [K21278; EC 3.1.3.16, 3.1.3.48]
- GSTP1 (100669606): glutathione S-transferase P isoform X2 [K23790; EC 2.5.1.18]
